Organism: Aestuariispira insulae. Proteins placed by automatic annotation (unreviewed entries).

Member: enoyl-[acyl-carrier-protein] reductase (NADH) (EC 1.3.1.9). Genes: DFP90_11619 (A0A3D9H3W3), DFP90_103381 (A0A3D9HQ13), DFP90_102429 (A0A3D9HSC6)
  a 2,3-saturated acyl-[ACP] + NAD(+) = a (2E)-enoyl-[ACP] + NADH + H(+) [RHEA:10240]
Member: beta-ketoacyl-[acyl-carrier-protein] synthase III (EC 2.3.1.180). Genes: fabH (DFP90_101153, A0A3D9HVC7)
  malonyl-[ACP] + acetyl-CoA + H(+) = 3-oxobutanoyl-[ACP] + CO2 + CoA [RHEA:12080]
Member: 3-hydroxyacyl-[acyl-carrier-protein] dehydratase (EC 4.2.1.59); trans-2-decenoyl-[acyl-carrier-protein] isomerase (EC 5.3.3.14). Genes: fabA (DFP90_103383, A0A3D9HQ34)
  a (3R)-hydroxyacyl-[ACP] = a (2E)-enoyl-[ACP] + H2O [RHEA:13097]
  (3R)-hydroxydecanoyl-[ACP] = (2E)-decenoyl-[ACP] + H2O [RHEA:41860]
  (2E)-decenoyl-[ACP] = (3Z)-decenoyl-[ACP] [RHEA:23568]
Member: 3-oxoacyl-[acyl-carrier-protein] reductase (EC 1.1.1.100). Genes: DFP90_101321 (A0A3D9HVR9)
  a (3R)-hydroxyacyl-[ACP] + NADP(+) = a 3-oxoacyl-[ACP] + NADPH + H(+) [RHEA:17397]
Member: beta-ketoacyl-[acyl-carrier-protein] synthase I (EC 2.3.1.41); beta-ketoacyl-[acyl-carrier-protein] synthase II (EC 2.3.1.179). Genes: DFP90_10756 (A0A3D9HGF0), DFP90_101319 (A0A3D9HVK7)
  a fatty acyl-[ACP] + malonyl-[ACP] + H(+) = a 3-oxoacyl-[ACP] + holo-[ACP] + CO2 [RHEA:22836]
  (9Z)-hexadecenoyl-[ACP] + malonyl-[ACP] + H(+) = 3-oxo-(11Z)-octadecenoyl-[ACP] + holo-[ACP] + CO2 [RHEA:55040]
Other members. Genes: DFP90_105341 (A0A3D9HKF9), acpP (DFP90_101320, A0A3D9HVT4)

Pathway: fatty acid biosynthesis (lipid metabolism) in Aestuariispira insulae.
